Organism: Tropicimonas sediminicola. Proteins placed by automatic annotation (unreviewed entries).

Sub-pathway: pyridoxal 5'-phosphate from pyridoxine 5'-phosphate
Step 1 of 1: pyridoxal 5'-phosphate synthase (EC 1.4.3.5). Genes: pdxH (SAMN05421757_103295, A0A239H8M1)
  pyridoxine 5'-phosphate + O2 = pyridoxal 5'-phosphate + H2O2 [RHEA:15149]
  pyridoxamine 5'-phosphate + O2 + H2O = pyridoxal 5'-phosphate + H2O2 + NH4(+) [RHEA:15817]

Pathway: pyridoxal 5'-phosphate salvage (cofactor metabolism) in Tropicimonas sediminicola.
